One subsystem of EMBL GEMs Zobellia galactanivorans DsiJT, a genome-scale metabolic model of Zobellia galactanivorans DsiJT: 6 reactions and 5 genes.
The model file names no subsystems; reactions are grouped by the subsystem or pathway that their identifiers have in BiGG, VMH, KEGG or MetaCyc, so a group may be only a fragment of its pathway.

1. Acetyl-CoA synthetase, EC 6.2.1.1
   Acetate + ATP + CoA → Acetyl-CoA + AMP + Diphosphate  (cytosol)
   Genes: WP_013995044.1

2. Acetaldehyde dehydrogenase (acetylating), EC 1.2.1.10
   Acetaldehyde + CoA + NAD+ ⇌ Acetyl-CoA + H+ + NADH  (cytosol)
   Genes: WP_013991864.1 and WP_013995552.1

3. D-Lactaldehyde NAD+ oxidoreductase (glutathione-formylating)
   Reduced glutathione + D-Lactaldehyde + NAD+ ⇌ H+ + (R)-S-Lactoylglutathione + NADH  (cytosol)
   Genes: WP_013995996.1

4. D-lactate dehydrogenase, EC 1.1.1.28
   D-Lactate + NAD+ ⇌ H+ + NADH + Pyruvate  (cytosol)
   Genes: WP_013995196.1

5. Alcohol dehydrogenase  reverse rxn  acetaldehyde   ethanol, EC 1.1.1.71
   Acetaldehyde + H+ + NADH → Ethanol + NAD+  (cytosol)
   Genes: WP_013991864.1

6. Alcohol dehydrogenase (ethanol), EC 1.1.1.71
   Ethanol + NAD+ ⇌ Acetaldehyde + H+ + NADH  (cytosol)
   Genes: WP_013991864.1 or WP_013995996.1

Genes: WP_013991864.1, WP_013995552.1, WP_013995044.1, WP_013995996.1, WP_013995196.1

Subsystem: Pyruvate metabolism